# RNA biosynthesis > organelle machinery > RNA polymerase activities > plastid-encoded RNA polymerase (PEP) complex > essential co-factor components

Organism: Cardamine hirsuta
Source: MapMan bin assignment (PLAZA 5.0)

RNA biosynthesis > organelle machinery > RNA polymerase activities > plastid-encoded RNA polymerase (PEP) complex > essential co-factor components > component PAP1/TAC3 (1):
- CARHR078410

RNA biosynthesis > organelle machinery > RNA polymerase activities > plastid-encoded RNA polymerase (PEP) complex > essential co-factor components > component PAP10/TrxZ (1):
- CARHR081330

RNA biosynthesis > organelle machinery > RNA polymerase activities > plastid-encoded RNA polymerase (PEP) complex > essential co-factor components > component PAP11/MURE (1):
- CARHR047660

RNA biosynthesis > organelle machinery > RNA polymerase activities > plastid-encoded RNA polymerase (PEP) complex > essential co-factor components > component FLN2 (1):
CARHR062080

RNA biosynthesis > organelle machinery > RNA polymerase activities > plastid-encoded RNA polymerase (PEP) complex > essential co-factor components > component PAP2/TAC2 (1):
- CARHR068170

RNA biosynthesis > organelle machinery > RNA polymerase activities > plastid-encoded RNA polymerase (PEP) complex > essential co-factor components > component PAP3/TAC10 (1):
- CARHR157250

RNA biosynthesis > organelle machinery > RNA polymerase activities > plastid-encoded RNA polymerase (PEP) complex > essential co-factor components > component PAP4/FSD3 (1):
CARHR190230

RNA biosynthesis > organelle machinery > RNA polymerase activities > plastid-encoded RNA polymerase (PEP) complex > essential co-factor components > component PAP5/TAC12 (1):
CARHR128740

RNA biosynthesis > organelle machinery > RNA polymerase activities > plastid-encoded RNA polymerase (PEP) complex > essential co-factor components > component PAP6/FLN1 (1):
- CARHR163980

RNA biosynthesis > organelle machinery > RNA polymerase activities > plastid-encoded RNA polymerase (PEP) complex > essential co-factor components > component PAP7/TAC14 (1):
- CARHR226960

RNA biosynthesis > organelle machinery > RNA polymerase activities > plastid-encoded RNA polymerase (PEP) complex > essential co-factor components > component PAP8/TAC6 (1):
CARHR021960

RNA biosynthesis > organelle machinery > RNA polymerase activities > plastid-encoded RNA polymerase (PEP) complex > essential co-factor components > component PAP9/FSD2 (1):
CARHR256990

Identifier: 15.6.1.2.2
Parent bin: RNA biosynthesis > organelle machinery > RNA polymerase activities > plastid-encoded RNA polymerase (PEP) complex
Child terms with annotated genes: RNA biosynthesis > organelle machinery > RNA polymerase activities > plastid-encoded RNA polymerase (PEP) complex > essential co-factor components > component PAP1/TAC3 (1); RNA biosynthesis > organelle machinery > RNA polymerase activities > plastid-encoded RNA polymerase (PEP) complex > essential co-factor components > component PAP10/TrxZ (1); RNA biosynthesis > organelle machinery > RNA polymerase activities > plastid-encoded RNA polymerase (PEP) complex > essential co-factor components > component PAP11/MURE (1); RNA biosynthesis > organelle machinery > RNA polymerase activities > plastid-encoded RNA polymerase (PEP) complex > essential co-factor components > component FLN2 (1); RNA biosynthesis > organelle machinery > RNA polymerase activities > plastid-encoded RNA polymerase (PEP) complex > essential co-factor components > component PAP2/TAC2 (1); RNA biosynthesis > organelle machinery > RNA polymerase activities > plastid-encoded RNA polymerase (PEP) complex > essential co-factor components > component PAP3/TAC10 (1); RNA biosynthesis > organelle machinery > RNA polymerase activities > plastid-encoded RNA polymerase (PEP) complex > essential co-factor components > component PAP4/FSD3 (1); RNA biosynthesis > organelle machinery > RNA polymerase activities > plastid-encoded RNA polymerase (PEP) complex > essential co-factor components > component PAP5/TAC12 (1); RNA biosynthesis > organelle machinery > RNA polymerase activities > plastid-encoded RNA polymerase (PEP) complex > essential co-factor components > component PAP6/FLN1 (1); RNA biosynthesis > organelle machinery > RNA polymerase activities > plastid-encoded RNA polymerase (PEP) complex > essential co-factor components > component PAP7/TAC14 (1); RNA biosynthesis > organelle machinery > RNA polymerase activities > plastid-encoded RNA polymerase (PEP) complex > essential co-factor components > component PAP8/TAC6 (1); RNA biosynthesis > organelle machinery > RNA polymerase activities > plastid-encoded RNA polymerase (PEP) complex > essential co-factor components > component PAP9/FSD2 (1)
